One subsystem of Gut microbiome atlas model msp_1013, a genome-scale metabolic model of unclassified Ruminococcaceae (metagenomic species pangenome msp_1013): 6 reactions.
The model file names no subsystems; reactions are grouped by the subsystem or pathway that their identifiers have in BiGG, VMH, KEGG or MetaCyc, so a group may be only a fragment of its pathway.

1. acetaldehyde:NAD+ oxidoreductase (CoA-acetylating), EC 1.2.1.10
   NAD + CoA + Acetaldehyde => NADH + Acetyl-CoA + H+  (cytosol)

2. L-Phenylalanine:2-oxoglutarate aminotransferase, EC 2.6.1.1, 2.6.1.1, 2.6.1.9, 2.6.1.5, 2.6.1.57, 2.6.1.58, 2.6.1.9
   2-Oxoglutarate + L-Phenylalanine <=> L-Glutamate + Phenylpyruvate  (cytosol)

3. 4-hydroxy-2-oxopentanoate pyruvate-lyase, EC 4.1.3.39
   Pyruvate + Acetaldehyde <=> 4-Hydroxy-2-oxovalerate  (cytosol)

4. Phenylglyoxylate:NAD+ oxidoreductase, EC 1.2.1.58
   NAD + CoA + Benzoylformate => NADH + CO2 + Benzoyl-CoA  (cytosol)

5. 2-phenylacetamide amidohydrolase, EC 3.5.1.4
   H2O + H+ + 2-Phenylacetamide <=> NH3 + PACT  (cytosol)

6. Phenylacetate:CoA ligase, EC 6.2.1.30
   ATP + CoA + PACT => PPi + AMP + Phenylacetyl-CoA  (cytosol)

Subsystem: Phenylalanine metabolism